# Protein translocation > chloroplast > thylakoid membrane Sec1 translocation system > component SecA1

Organism: Dioscorea dumetorum
Source: MapMan bin assignment (PLAZA 5.0)

Genes assigned to this bin (1):
- DDU272G0184

Identifier: 23.1.5.1
Parent bin: Protein translocation > chloroplast > thylakoid membrane Sec1 translocation system
